Selenocysteinyl-tRNA(Sec) biosynthesis in Massilia litorea

Class: Aminoacyl-tRNA biosynthesis. Proteins placed by automatic annotation (unreviewed entries).

Sub-pathway: L-seryl-tRNA(Sec) from L-serine and tRNA(Sec)
Step 1 of 1: serine--tRNA ligase (EC 6.1.1.11). Genes: serS (LPB04_20885, A0A7L9U311)
  tRNA(Ser) + L-serine + ATP = L-seryl-tRNA(Ser) + AMP + diphosphate + H(+) [RHEA:12292]
  tRNA(Sec) + L-serine + ATP = L-seryl-tRNA(Sec) + AMP + diphosphate + H(+) [RHEA:42580]
